Organism: Quercus lobata

Inferred computationally, by protein orthology, from the curated rice pathway; names of forms and residue numbers follow that pathway's proteins.

Steps (the source gives no order; links and order are inferred where one step's product is used by another):

1. Influx of Al3+
Inputs: Al3+ [extracellular region]
Outputs: Al3+ [cytosol]
Enzyme or catalyst: Homologues of Nrat1 [plasma membrane], aluminum ion transmembrane transporter activity
Where:
  Al3+ = aluminium(3+)
  Homologues of Nrat1 = any of QL09p033246, LOC115961625, LOC115961622, QL09p033620, LOC115961624, QL09p033717, LOC115958942
Followed by: step 2

2. Sequesteration of Al
Inputs: Al3+ [cytosol]
Outputs: Al3+ [plant-type vacuole lumen]
Enzyme or catalyst: Homologues of ALS1 [plant-type vacuole membrane], ABC-type transporter activity
Where:
  Homologues of ALS1 = any of LOC115972815, LOC115976273

3. Efflux of UDP-Glucose
Inputs: UDP-Glc [cytosol]
Outputs: UDP-Glc [extracellular region]
Enzyme or catalyst: STAR1:STAR2 [plasma membrane], UDP-glucose transmembrane transporter activity
Where:
  UDP-Glc = UDP-alpha-D-glucose(2-)
  STAR1:STAR2 = complex of QL11p009577, ALS3

4. Influx of Mg++
Inputs: Mg2+ [extracellular region]
Outputs: Mg2+ [cytosol]
Enzyme or catalyst: Homologues of MGT1 [plasma membrane], magnesium ion transmembrane transporter activity
Where:
  Homologues of MGT1 = any of LOC115968892, QL11p029910, QL11p029936

5. Efflux of citrate
Inputs: CIT [cytosol]
Outputs: CIT [extracellular region]
Enzyme or catalyst: Homologues of FRDL2 [plasma membrane], citrate transmembrane transporter activity
Where:
  CIT = citrate(3-)
  Homologues of FRDL2 = any of LOC115953042, QL01p004738, LOC115984475

Members (17): ALS3, LOC115953042, LOC115958942, LOC115961622, LOC115961624, LOC115961625, LOC115968892, LOC115972815, LOC115976273, LOC115984475, QL01p004738, QL09p033246, QL09p033620, QL09p033717, QL11p009577, QL11p029910, QL11p029936

Pathway: Response to Aluminum stress
Plant Reactome R-QLO-9639136; GO: response to aluminum ion (GO:0010044)

Part of: Response to heavy metals